Pantothenate/CoA biosynthesis in Spiractinospora alimapuensis VN6-2

Genome GCF_018437505.1 (Actinomycetota); 8 of 13 orthologous groups present.

- PanB, Ketopantoate hydroxymethyltransferase (COG0413; EC 2.1.2.11): J4H86_RS05945 (WP_236542499.1, 275 aa)
  (6R)-5,10-methylene-5,6,7,8-tetrahydrofolate + 3-methyl-2-oxobutanoate + H2O = 2-dehydropantoate + (6S)-5,6,7,8-tetrahydrofolate
- PanD, Aspartate 1-decarboxylase (COG0853; EC 4.1.1.11): J4H86_RS01080 (WP_236541322.1, 138 aa)
  L-aspartate + H(+) = beta-alanine + CO2
- GadA, Aspartate 1-decarboxylase (COG0076; EC 4.1.1.11): J4H86_RS13190 (WP_236543790.1, 457 aa), J4H86_RS14330 (WP_236537863.1, 503 aa)
  L-aspartate + H(+) = beta-alanine + CO2
- PanC, Pantothenate synthetase (pantoate--beta-alanine ligase, AMP-forming) (COG0414; EC 6.3.2.1): J4H86_RS19260 (WP_236539265.1, 285 aa)
  (R)-pantoate + beta-alanine + ATP = (R)-pantothenate + AMP + diphosphate + H(+)
- CoaA, Pantothenate kinase (COG1072; EC 2.7.1.33): J4H86_RS19950 (WP_236539419.1, 318 aa)
  (R)-pantothenate + ATP = (R)-4'-phosphopantothenate + ADP + H(+)
- CoaBC, Phosphopantothenoylcysteine synthetase (COG0452; EC 4.1.1.36;EC 6.3.2.5): J4H86_RS05305 (WP_236543913.1, 399 aa), J4H86_RS19895 (WP_236539402.1, 171 aa)
  N-[(R)-4-phosphopantothenoyl]-L-cysteine + H(+) = (R)-4'-phosphopantetheine + CO2; (R)-4'-phosphopantothenate + L-cysteine + CTP = N-[(R)-4-phosphopantothenoyl]-L-cysteine + CMP + diphosphate + H(+)
- CoaD, Phosphopantetheine adenylyltransferase (COG0669; EC 2.7.7.3): J4H86_RS23370 (WP_236540377.1, 159 aa)
  (R)-4'-phosphopantetheine + ATP + H(+) = 3'-dephospho-CoA + diphosphate
- CoaE, Dephospho-CoA kinase (COG0237; EC 2.7.1.24): J4H86_RS04550 (WP_236542251.1, 197 aa)
  3'-dephospho-CoA + ATP = ADP + CoA + H(+)
Not found in this genome: PanE (COG1893), aPPS (COG1701), PanK (COG5146), PoK (COG1829), CAB4 (COG1019)
